Organism: Eleutherodactylus coqui. Proteins placed by automatic annotation (unreviewed entries).

Other members. Genes: GDO78_001821 (A0A8J6FVC1)

Pathway: GMP biosynthesis (purine metabolism) in Eleutherodactylus coqui.
